A KEGG organism pathway
Organism: Streptomyces citrinus (Prokaryotes > Bacteria > Actinomycetota > Streptomyces)
Projected from a reference pathway through KEGG orthologs, so not all of it need apply to this organism.
Only part of this genome's gene assignments is listed here.

Genes:
- whiG (V2W30_28705): RNA polymerase sigma factor FliA [K02405]

This pathway is Flagellar assembly - Streptomyces citrinus.
KEGG pathway scit02040
Class: Cellular Processes > Cell motility
